Pathway: Arginine and proline metabolism - Niallia tiangongensis
KEGG pathway ntgc00330
Organism: Niallia tiangongensis (Prokaryotes > Bacteria > Bacilli > Niallia)
The steps and any description are KEGG's general ones. This genome's genes are matched to them by orthology.
Class: Metabolism > Amino acid metabolism

## Polyamine biosynthesis, arginine => agmatine => putrescine => spermidine (module M00133, complete in this genome)
(1) L-Arginine => Agmatine. L-Arginine <=> Agmatine + CO2 (R00566, EC 4.1.1.19). Catalysed by arginine decarboxylase: AB3U99_09115.
(2) Agmatine => Putrescine. Agmatine + H2O <=> Putrescine + Urea (R01157, EC 3.5.3.11). Catalysed by agmatinase: speB (AB3U99_22760).
(3) New starting compound: S-Adenosyl-L-methionine => S-Adenosylmethioninamine. S-Adenosyl-L-methionine + H+ <=> S-Adenosylmethioninamine + CO2 (R00178, EC 4.1.1.50). Catalysed by S-adenosylmethionine decarboxylase: speD (AB3U99_12555).
(4) S-Adenosylmethioninamine + Putrescine => Spermidine. S-Adenosylmethioninamine + Putrescine <=> 5'-Methylthioadenosine + Spermidine (R01920, EC 2.5.1.16). Catalysed by spermidine synthase: speE (AB3U99_22765).

## Proline metabolism (module M00972, complete in this genome)
(1) L-Ornithine <=> L-Glutamate 5-semialdehyde. L-Ornithine + 2-Oxoglutarate <=> L-Glutamate 5-semialdehyde + L-Glutamate (R00667, EC 2.6.1.13). Catalysed by ornithine--oxo-acid transaminase: AB3U99_18090.
(2) L-Glutamate 5-semialdehyde <=> (S)-1-Pyrroline-5-carboxylate. L-Glutamate 5-semialdehyde <=> (S)-1-Pyrroline-5-carboxylate + H2O (R03314). Non-enzymatic.
(3) (S)-1-Pyrroline-5-carboxylate <=> L-Proline. L-Proline + NAD+ <=> (S)-1-Pyrroline-5-carboxylate + NADH + H+ (R01248, EC 1.5.1.2). Catalysed by pyrroline-5-carboxylate reductase: proC (AB3U99_00935), proC (AB3U99_05765), AB3U99_07720, proC (AB3U99_15105). Alternatively: L-Proline + NADP+ <=> (S)-1-Pyrroline-5-carboxylate + NADPH + H+ (R01251, EC 1.5.1.2). Catalysed by pyrroline-5-carboxylate reductase: proC, AB3U99_07720.
(4) L-Proline => (S)-1-Pyrroline-5-carboxylate. L-Proline + Quinone <=> (S)-1-Pyrroline-5-carboxylate + Hydroquinone (R01253, EC 1.5.5.2). Catalysed by proline dehydrogenase: AB3U99_22605.

## Proline biosynthesis, glutamate => proline (module M00015, complete in this genome)
(1) L-Glutamate => L-Glutamyl 5-phosphate. ATP + L-Glutamate <=> ADP + L-Glutamyl 5-phosphate (R00239, EC 2.7.2.11). Catalysed by glutamate 5-kinase: proB (AB3U99_00940), proB (AB3U99_13155).
(2) L-Glutamyl 5-phosphate => L-Glutamate 5-semialdehyde. L-Glutamate 5-semialdehyde + Orthophosphate + NADP+ <=> L-Glutamyl 5-phosphate + NADPH + H+ (R03313, EC 1.2.1.41). Catalysed by glutamate-5-semialdehyde dehydrogenase: AB3U99_00945, AB3U99_13150.
(3) L-Glutamate 5-semialdehyde <=> (S)-1-Pyrroline-5-carboxylate. L-Glutamate 5-semialdehyde <=> (S)-1-Pyrroline-5-carboxylate + H2O (R03314). Non-enzymatic.
(4) (S)-1-Pyrroline-5-carboxylate <=> L-Proline. Reaction R01251 (proC, AB3U99_07720), as in step 3 of module M00972.

## Further reactions
  N4-Acetylaminobutanal => 4-Acetamidobutanoate. N4-Acetylaminobutanal + NAD+ + H2O <=> 4-Acetamidobutanoate + NADH + H+ (R05050, EC 1.2.1.3). Catalysed by aldehyde dehydrogenase (NAD+): AB3U99_08455, AB3U99_21475.
  L-Glutamate 5-semialdehyde => L-Glutamate. L-Glutamate 5-semialdehyde + NADP+ + H2O <=> L-Glutamate + NADPH + H+ (R13148, EC 1.2.1.88). Catalysed by 1-pyrroline-5-carboxylate dehydrogenase: pruA (AB3U99_22600).
  L-Arginine => L-Ornithine. L-Arginine + H2O <=> L-Ornithine + Urea (R00551, EC 3.5.3.1). Catalysed by arginase: rocF (AB3U99_01045).
  N(omega)-Hydroxyarginine => Nitric oxide. 2 N(omega)-Hydroxyarginine + Reduced flavodoxin + 2 Oxygen <=> 2 L-Citrulline + 2 Nitric oxide + Oxidized flavodoxin + 2 H2O (R11713, EC 1.14.14.47). Catalysed by nitric-oxide synthase, bacterial: AB3U99_18835.
  4-Guanidinobutanamide => 4-Guanidinobutanoate. 4-Guanidinobutanamide + H2O <=> 4-Guanidinobutanoate + Ammonia (R03180, EC 3.5.1.4). Catalysed by amidase: AB3U99_08185, AB3U99_17640, AB3U99_21675.
  L-Arginine => N(omega)-Hydroxyarginine. 2 L-Arginine + 2 Reduced flavodoxin + 2 Oxygen <=> 2 N(omega)-Hydroxyarginine + 2 Oxidized flavodoxin + 2 H2O (R11712, EC 1.14.14.47). Catalysed by nitric-oxide synthase, bacterial: AB3U99_18835.
  4-Aminobutyraldehyde => 4-Aminobutanoate. 4-Aminobutyraldehyde + NADP+ + H2O <=> 4-Aminobutanoate + NADPH + H+ (R01986, EC 1.2.1.3). Catalysed by aldehyde dehydrogenase (NAD+): AB3U99_08455, AB3U99_21475.
  4-Aminobutyraldehyde => 4-Aminobutanoate. 4-Aminobutyraldehyde + NAD+ + H2O <=> 4-Aminobutanoate + NADH + H+ (R02549, EC 1.2.1.3). Catalysed by aldehyde dehydrogenase (NAD+): AB3U99_08455, AB3U99_21475.
  Putrescine => N-Acetylputrescine. Acetyl-CoA + Putrescine <=> CoA + N-Acetylputrescine (R01154, EC 2.3.1.57). Catalysed by diamine N-acetyltransferase: AB3U99_11680.
  Agmatine => N1-[(S)-3-amino-3-carboxypropyl]agmatine. N1-[(S)-3-amino-3-carboxypropyl]agmatine + NADP+ + H2O <=> Agmatine + L-Aspartate 4-semialdehyde + NADPH + H+ (R13291, EC 1.5.1.55). Catalysed by carboxyaminopropylagmatine dehydrogenase: AB3U99_17950.
  N1-[(S)-3-amino-3-carboxypropyl]agmatine => N1-(3-Aminopropyl)agmatine. N1-[(S)-3-amino-3-carboxypropyl]agmatine <=> N1-(3-Aminopropyl)agmatine + CO2 (R13284, EC 4.1.1.127). Catalysed by carboxyaminopropylagmatine decarboxylase: nspC (AB3U99_17955).
  L-Glutamate 5-semialdehyde => L-Glutamate. L-Glutamate 5-semialdehyde + NAD+ + H2O <=> L-Glutamate + NADH + H+ (R00245, EC 1.2.1.88). Catalysed by 1-pyrroline-5-carboxylate dehydrogenase: pruA.
  (S)-1-Pyrroline-5-carboxylate => L-Glutamate. (S)-1-Pyrroline-5-carboxylate + NAD+ + 2 H2O <=> L-Glutamate + NADH + H+ (R00707, EC 1.2.1.88). Catalysed by 1-pyrroline-5-carboxylate dehydrogenase: pruA.
  L-1-Pyrroline-3-hydroxy-5-carboxylate => Hydroxyproline. Hydroxyproline + NAD+ <=> L-1-Pyrroline-3-hydroxy-5-carboxylate + NADH + H+ (R03291, EC 1.5.1.2). Catalysed by pyrroline-5-carboxylate reductase: proC, AB3U99_07720.
  L-1-Pyrroline-3-hydroxy-5-carboxylate => Hydroxyproline. Hydroxyproline + NADP+ <=> L-1-Pyrroline-3-hydroxy-5-carboxylate + NADPH + H+ (R03293, EC 1.5.1.2). Catalysed by pyrroline-5-carboxylate reductase: proC, AB3U99_07720.
  L-4-Hydroxyglutamate semialdehyde => L-erythro-4-Hydroxyglutamate. L-erythro-4-Hydroxyglutamate + NADH + H+ <=> L-4-Hydroxyglutamate semialdehyde + NAD+ + H2O (R05051, EC 1.2.1.88). Catalysed by 1-pyrroline-5-carboxylate dehydrogenase: pruA.
  L-erythro-4-Hydroxyglutamate => (4R)-4-Hydroxy-2-oxoglutarate. L-erythro-4-Hydroxyglutamate + 2-Oxoglutarate <=> (4R)-4-Hydroxy-2-oxoglutarate + L-Glutamate (R05052, EC 2.6.1.1). Catalysed by aspartate aminotransferase: AB3U99_14370.
  L-erythro-4-Hydroxyglutamate => (4R)-4-Hydroxy-2-oxoglutarate. D-Aspartate + (4R)-4-Hydroxy-2-oxoglutarate <=> Oxaloacetate + L-erythro-4-Hydroxyglutamate (R05053, EC 2.6.1.21). Catalysed by D-alanine transaminase: dat (AB3U99_17590), dat (AB3U99_20960).
  L-1-Pyrroline-3-hydroxy-5-carboxylate => L-erythro-4-Hydroxyglutamate. L-1-Pyrroline-3-hydroxy-5-carboxylate + NAD+ + 2 H2O <=> L-erythro-4-Hydroxyglutamate + NADH + H+ (R04444, EC 1.2.1.88). Catalysed by 1-pyrroline-5-carboxylate dehydrogenase: pruA.
  L-1-Pyrroline-3-hydroxy-5-carboxylate => L-erythro-4-Hydroxyglutamate. L-1-Pyrroline-3-hydroxy-5-carboxylate + NADP+ + 2 H2O <=> L-erythro-4-Hydroxyglutamate + NADPH + H+ (R04445, EC 1.2.1.88). Catalysed by 1-pyrroline-5-carboxylate dehydrogenase: pruA.
  Peptide => L-Proline. Peptide + H2O <=> L-Proline + Peptide (R00135, EC 3.4.11.5). Catalysed by proline iminopeptidase: AB3U99_13475.

## Modules complete in this genome
  Polyamine biosynthesis, arginine => agmatine => putrescine => spermidine (M00133)
  Proline biosynthesis, glutamate => proline (M00015)
  Proline degradation, proline => glutamate (M00970)
  Proline metabolism (M00972)
